Cysteine and methionine metabolism - Viridibacillus arvi
KEGG pathway vij00270
Organism: Viridibacillus arvi (Prokaryotes > Bacteria > Bacilli > Viridibacillus)
Derived from the reference map by orthology, which does not show that the pathway is active here.
Class: Metabolism > Amino acid metabolism

Cysteine and methionine are sulfur-containing amino acids. Cysteine is synthesized from serine through different pathways in different organism groups. In bacteria and plants, cysteine is converted from serine (via acetylserine) by transfer of hydrogen sulfide. In animals, methionine-derived homocysteine is used as sulfur source and its condensation product with serine (cystathionine) is converted to cysteine. Cysteine is metabolized to pyruvate in multiple routes. Methionine is an essential amino acid, which animals cannot synthesize. In bacteria and plants, methionine is synthesized from aspartate. S-Adenosylmethionine (SAM), synthesized from methionine and ATP, is a methyl group donor in many important transfer reactions including DNA methylation for regulation of gene expression. SAM may also be used to regenerate methionine in the methionine salvage pathway.

## Methionine biosynthesis, aspartate => homoserine => methionine (module M00017, complete in this genome)
Step 1: L-Aspartate => 4-Phospho-L-aspartate. ATP + L-Aspartate <=> ADP + 4-Phospho-L-aspartate (R00480, EC 2.7.2.4). Catalysed by aspartate kinase: JNUCC6_09395, JNUCC6_19360, JNUCC6_21725.
Step 2: 4-Phospho-L-aspartate => L-Aspartate 4-semialdehyde. L-Aspartate 4-semialdehyde + Orthophosphate + NADP+ <=> 4-Phospho-L-aspartate + NADPH + H+ (R02291, EC 1.2.1.11). Catalysed by aspartate-semialdehyde dehydrogenase: JNUCC6_20225.
Step 3: L-Aspartate 4-semialdehyde <=> L-Homoserine. L-Homoserine + NAD+ <=> L-Aspartate 4-semialdehyde + NADH + H+ (R01773, EC 1.1.1.3). Catalysed by homoserine dehydrogenase: JNUCC6_16755. Alternatively: L-Homoserine + NADP+ <=> L-Aspartate 4-semialdehyde + NADPH + H+ (R01775, EC 1.1.1.3). Catalysed by homoserine dehydrogenase: JNUCC6_16755.
Step 4: L-Homoserine <=> O-Succinyl-L-homoserine. Succinyl-CoA + L-Homoserine <=> CoA + O-Succinyl-L-homoserine (R01777, EC 2.3.1.46). Catalysed by homoserine O-succinyltransferase/O-acetyltransferase: metA (JNUCC6_02545).
Step 5: O-Succinyl-L-homoserine => L-Cystathionine. O-Succinyl-L-homoserine + L-Cysteine <=> L-Cystathionine + Succinate (R03260, EC 2.5.1.48). Catalysed by cystathionine gamma-synthase: JNUCC6_00320.
Step 6: From the product of step 3: L-Homoserine => O-Phospho-L-homoserine. ATP + L-Homoserine <=> ADP + O-Phospho-L-homoserine (R01771, EC 2.7.1.39). Catalysed by homoserine kinase: JNUCC6_13110.
Step 7: O-Phospho-L-homoserine => L-Cystathionine. Reaction R13363. No gene is listed for this step.
Step 8: L-Cystathionine => L-Homocysteine. L-Cystathionine + H2O <=> L-Homocysteine + Ammonia + Pyruvate (R01286, EC 4.4.1.13). Catalysed by cysteine-S-conjugate beta-lyase: metC (JNUCC6_00315); cysteine-S-conjugate beta-lyase: JNUCC6_10510.
Step 9: L-Homocysteine => L-Methionine. 5-Methyltetrahydrofolate + L-Homocysteine <=> Tetrahydrofolate + L-Methionine (R00946, EC 2.1.1.13). Catalysed by 5-methyltetrahydrofolate--homocysteine methyltransferase: metH (JNUCC6_12360); methionine synthase / methylenetetrahydrofolate reductase (NADH): JNUCC6_12365. Alternatively: 5-Methyltetrahydropteroyltri-L-glutamate + L-Homocysteine <=> Tetrahydropteroyltri-L-glutamate + L-Methionine (R04405, EC 2.1.1.14). Catalysed by 5-methyltetrahydropteroyltriglutamate--homocysteine methyltransferase: metE (JNUCC6_10180).

## Cysteine biosynthesis, methionine => cysteine (module M00609, complete in this genome)
Step 1: L-Methionine => S-Adenosyl-L-methionine. Orthophosphate + Diphosphate + S-Adenosyl-L-methionine <=> ATP + L-Methionine + H2O (R00177, EC 2.5.1.6). Catalysed by S-adenosylmethionine synthetase: JNUCC6_04580, JNUCC6_10150.
Step 2: S-Adenosyl-L-methionine <=> S-Adenosyl-L-homocysteine (R10404, EC 2.1.1.-). Catalysed by putative AdoMet-dependent methyltransferase: JNUCC6_02095, JNUCC6_21805.
Step 3: S-Adenosyl-L-homocysteine => S-Ribosyl-L-homocysteine. S-Adenosyl-L-homocysteine + H2O <=> S-Ribosyl-L-homocysteine + Adenine (R00194, EC 3.2.2.9). Catalysed by adenosylhomocysteine nucleosidase: mtnN (JNUCC6_08525).
Step 4: S-Ribosyl-L-homocysteine => L-Homocysteine. S-Ribosyl-L-homocysteine <=> (S)-4,5-Dihydroxypentane-2,3-dione + L-Homocysteine (R01291, EC 4.4.1.21). Catalysed by S-ribosylhomocysteine lyase: JNUCC6_11155.
Step 5: L-Homocysteine => L-Cystathionine. O-Acetyl-L-serine + L-Homocysteine <=> L-Cystathionine + Acetate (R10305, EC 2.5.1.134). Catalysed by cystathionine beta-synthase (O-acetyl-L-serine): JNUCC6_21810.
Step 6: L-Cystathionine <=> L-Cysteine. L-Cystathionine + H2O <=> L-Cysteine + Ammonia + 2-Oxobutanoate (R01001, EC 4.4.1.1). Catalysed by cystathionine gamma-lyase / homocysteine desulfhydrase: JNUCC6_21815.

## Cysteine biosynthesis, serine => cysteine (module M00021, complete in this genome)
Step 1: L-Serine <=> O-Acetyl-L-serine. L-Serine + Acetyl-CoA <=> O-Acetyl-L-serine + CoA (R00586, EC 2.3.1.30). Catalysed by serine O-acetyltransferase: cysE (JNUCC6_15290).
Step 2: O-Acetyl-L-serine + Hydrogen sulfide => L-Cysteine. O-Acetyl-L-serine + Hydrogen sulfide <=> L-Cysteine + Acetate (R00897, EC 2.5.1.47). Catalysed by cysteine synthase: cysK (JNUCC6_14170).

## Further reactions
S-Adenosyl-L-methionine => S-Adenosylmethioninamine. S-Adenosyl-L-methionine + H+ <=> S-Adenosylmethioninamine + CO2 (R00178, EC 4.1.1.50). Catalysed by S-adenosylmethionine decarboxylase: JNUCC6_04570.
S-Adenosylmethioninamine => 5'-Methylthioadenosine. S-Adenosylmethioninamine + Putrescine <=> 5'-Methylthioadenosine + Spermidine (R01920, EC 2.5.1.16). Catalysed by spermidine synthase: speE (JNUCC6_04565).
5'-Methylthioadenosine => 5-Methylthio-D-ribose. 5'-Methylthioadenosine + H2O <=> Adenine + 5-Methylthio-D-ribose (R01401, EC 3.2.2.9). Catalysed by adenosylhomocysteine nucleosidase: mtnN.
5'-Methylthioadenosine => S-Methyl-5-thio-D-ribose 1-phosphate. 5'-Methylthioadenosine + Orthophosphate <=> Adenine + S-Methyl-5-thio-D-ribose 1-phosphate (R01402, EC 2.4.2.28). Catalysed by purine-nucleoside/S-methyl-5'-thioadenosine phosphorylase / adenosine deaminase: pgeF (JNUCC6_02070).
4-Methylthio-2-oxobutanoic acid <=> L-Methionine. L-Glutamine + 4-Methylthio-2-oxobutanoic acid <=> 2-Oxoglutaramate + L-Methionine (R12507, EC 2.6.1.117). Catalysed by L-glutamine---4-(methylsulfanyl)-2-oxobutanoate aminotransferase: JNUCC6_17115.
S-Adenosyl-L-methionine => S-Adenosyl-L-homocysteine. S-Adenosyl-L-methionine + DNA cytosine <=> S-Adenosyl-L-homocysteine + 5-Methylcytosine in DNA (R04858, EC 2.1.1.37). Catalysed by DNA (cytosine-5)-methyltransferase 1: dcm (JNUCC6_01660).
Methanethiol => L-Methionine. O-Acetyl-L-homoserine + Methanethiol <=> L-Methionine + Acetate (R00651, EC 2.5.1.49). Catalysed by O-acetylhomoserine (thiol)-lyase: JNUCC6_16750.
L-Homoserine => O-Acetyl-L-homoserine. Acetyl-CoA + L-Homoserine <=> CoA + O-Acetyl-L-homoserine (R01776, EC 2.3.1.31). Catalysed by homoserine O-succinyltransferase/O-acetyltransferase: metA.
O-Acetyl-L-homoserine => L-Homocysteine. O-Acetyl-L-homoserine + Hydrogen sulfide <=> L-Homocysteine + Acetate (R01287, EC 2.5.1.49). Catalysed by O-acetylhomoserine (thiol)-lyase: JNUCC6_16750.
O-Acetyl-L-homoserine => L-Homocysteine. O-Acetyl-L-homoserine + Thiosulfate + Thioredoxin + H+ <=> L-Homocysteine + Sulfite + Thioredoxin disulfide + Acetate (R02026). Catalysed by cystathionine gamma-synthase: JNUCC6_00320; O-acetylhomoserine (thiol)-lyase: JNUCC6_16750.
O-Acetyl-L-homoserine => L-Cystathionine. O-Acetyl-L-homoserine + L-Cysteine <=> L-Cystathionine + Acetate (R03217, EC 2.5.1.48). Catalysed by cystathionine gamma-synthase: JNUCC6_00320.
O-Succinyl-L-homoserine => 2-Oxobutanoate. O-Succinyl-L-homoserine + H2O <=> 2-Oxobutanoate + Succinate + Ammonia (R00999, EC 2.5.1.48). Catalysed by cystathionine gamma-synthase: JNUCC6_00320.
2-Oxobutanoate <=> (S)-2-Aminobutanoate. (S)-2-Aminobutanoate + 2-Oxoglutarate <=> 2-Oxobutanoate + L-Glutamate (R10991, EC 2.6.1.42). Catalysed by branched-chain amino acid aminotransferase: ilvE (JNUCC6_03765).
O-Succinyl-L-homoserine => L-Homocysteine. O-Succinyl-L-homoserine + Hydrogen sulfide <=> L-Homocysteine + Succinate (R01288, EC 2.5.1.48). Catalysed by cystathionine gamma-synthase: JNUCC6_00320.
L-Cysteine <=> Pyruvate. L-Cysteine + H2O <=> Hydrogen sulfide + Pyruvate + Ammonia (R00782, EC 4.4.1.1, 4.4.1.13). Catalysed by cysteine-S-conjugate beta-lyase: metC; cysteine-S-conjugate beta-lyase: JNUCC6_10510; cystathionine gamma-lyase / homocysteine desulfhydrase: JNUCC6_21815.
3-Sulfino-L-alanine => 3-Sulfinylpyruvate. 3-Sulfino-L-alanine + 2-Oxoglutarate <=> 3-Sulfinylpyruvate + L-Glutamate (R02619, EC 2.6.1.1). Catalysed by aspartate aminotransferase: JNUCC6_21430.
Mercaptopyruvate => 3-Mercaptolactate. 3-Mercaptolactate + NAD+ <=> Mercaptopyruvate + NADH + H+ (R03104, EC 1.1.1.27). Catalysed by L-lactate dehydrogenase: JNUCC6_14820.
Mercaptopyruvate => Pyruvate. Mercaptopyruvate + Thioredoxin <=> Hydrogen sulfide + Pyruvate + Thioredoxin disulfide (R03105, EC 2.8.1.2). Catalysed by thiosulfate/3-mercaptopyruvate sulfurtransferase: JNUCC6_21565.
L-Cysteine <=> Mercaptopyruvate. L-Cysteine + 2-Oxoglutarate <=> Mercaptopyruvate + Glutamate (R00896, EC 2.6.1.1). Catalysed by aspartate aminotransferase: JNUCC6_21430.
L-Cysteate <=> 3-Sulfopyruvate. L-Cysteate + 2-Oxoglutarate <=> 3-Sulfopyruvate + L-Glutamate (R02433, EC 2.6.1.1). Catalysed by aspartate aminotransferase: JNUCC6_21430.
L-Cysteine <=> D-Cysteine (R00903, EC 5.1.1.10). Catalysed by amino-acid racemase: JNUCC6_00130.
L-Cystine => Thiocysteine. L-Cystine + H2O <=> Pyruvate + Ammonia + Thiocysteine (R02408, EC 4.4.1.1, 4.4.1.13). Catalysed by cysteine-S-conjugate beta-lyase: metC; cysteine-S-conjugate beta-lyase: JNUCC6_10510; cystathionine gamma-lyase / homocysteine desulfhydrase: JNUCC6_21815.
L-Serine => Dehydroalanine. L-Serine <=> Dehydroalanine + H2O (R00590, EC 4.3.1.17). Catalysed by L-serine dehydratase: sdaAB (JNUCC6_19765), sdaAA (JNUCC6_19770).
3-Phosphonooxypyruvate <=> 3-Phospho-D-glycerate. 3-Phospho-D-glycerate + NAD+ <=> 3-Phosphonooxypyruvate + NADH + H+ (R01513, EC 1.1.1.95). Catalysed by D-3-phosphoglycerate dehydrogenase / 2-oxoglutarate reductase: JNUCC6_11350.
O-Phospho-L-serine => L-Cysteine. O-Phospho-L-serine + Hydrogen sulfide <=> L-Cysteine + Orthophosphate (R07274, EC 2.5.1.47). Catalysed by cysteine synthase: cysK.
L-Methionine S-oxide => L-Methionine. L-Methionine + Thioredoxin disulfide + H2O <=> L-Methionine S-oxide + Thioredoxin (R02025, EC 1.8.4.14). Catalysed by L-methionine (R)-S-oxide reductase: JNUCC6_09810.
(2R)-3-Sulfolactate <=> 3-Sulfopyruvate. (2R)-3-Sulfolactate + NAD+ <=> 3-Sulfopyruvate + NADH + H+ (R07136, EC 1.1.1.37). Catalysed by malate dehydrogenase: mdh (JNUCC6_09665).

## Modules complete in this genome
Cysteine biosynthesis, serine => cysteine (M00021)
Methionine biosynthesis, aspartate => homoserine => methionine (M00017)
Cysteine biosynthesis, methionine => cysteine (M00609)
